EMBL GEMs Porphyrobacter mercurialis Coronado: Murein Biosynthesis
Organism: Porphyrobacter mercurialis Coronado
13 reactions and 7 genes.
The model file names no subsystems; reactions are grouped by the subsystem or pathway that their identifiers have in BiGG, VMH, KEGG or MetaCyc, so a group may be only a fragment of its pathway.

1. N-Acetylneuraminate pyruvate-lyase (ACNPLYS), EC 2.5.1.56
   N-Acetyl-D-mannosamine + H2O + Phosphoenolpyruvate -> N-Acetylneuraminate + Phosphate  (cytosol)
   Genes: WP_081996306.1

2. Murein D,D-carboxypeptidase (murein5p3p) (periplasm) (MDDCP5pp), EC 3.4.16.4
   H2O + Two linked disacharide pentapeptide and tripeptide murein units (uncrosslinked, middle of chain) -> D-Alanine + Two linked disacharide tetrapeptide and tripeptide murein units (uncrosslinked, middle of chain)  (periplasm)
   Genes: WP_052208371.1

3. Murein L,D-carboxypeptidase (murein4p3p) (periplasm) (MLDCP2Bpp), EC 3.4.17.13
   H2O + Two linked disacharide tetrapeptide and tripeptide murein units (uncrosslinked, middle of chain) -> D-Alanine + Two linked disacharide tripeptide murein units (uncrosslinked, middle of chain)  (periplasm)

4. Murein polymerizing transglycosylase (MPTG)
   2 Undecaprenyl-diphospho-N-acetylmuramoyl-(N-acetylglucosamine)-L-ala-D-glu-meso-2,6-diaminopimeloyl-D-ala-D-ala [cytosol] -> 2 H+ [cytosol] + 2 Undecaprenyl diphosphate [cytosol] + Two linked disacharide pentapeptide murein units (uncrosslinked, middle of chain) [periplasm]
   Genes: WP_039094834.1 or WP_052208436.1 or WP_081995987.1

5. Murein crosslinking transpeptidase 1A:(A2pm->D-ala) (periplasm) (MCTP1App)
   Two linked disacharide pentapeptide murein units (uncrosslinked, middle of chain) -> D-Alanine + Two disacharide linked murein units, pentapeptide crosslinked tetrapeptide (A2pm->D-ala) (middle of chain)  (periplasm)
   Genes: WP_039094612.1 or WP_081995987.1

6. Murein D,D-carboxypeptidase (murein5px4p) (periplasm) (MDDCP1pp), EC 3.4.16.4
   H2O + Two disacharide linked murein units, pentapeptide crosslinked tetrapeptide (A2pm->D-ala) (middle of chain) -> D-Alanine + Two disacharide linked murein units, tetrapeptide corsslinked tetrapeptide (A2pm->D-ala) (middle of chain)  (periplasm)
   Genes: WP_052208371.1

7. Murein crosslinking transpeptidase 1B:(A2pm->A2pm) (periplasm) (MCTP1Bpp)
   Two linked disacharide pentapeptide murein units (uncrosslinked, middle of chain) -> D-Alanyl-D-alanine + Two disacharide linked murein units, pentapeptide corsslinked tripeptide (A2pm->A2pm) (middle of chain)  (periplasm)
   Genes: WP_039094612.1

8. Murein D,D-carboxypeptidase (murein5p5p) (periplasm) (MDDCP3pp), EC 3.4.16.4
   H2O + Two linked disacharide pentapeptide murein units (uncrosslinked, middle of chain) -> D-Alanine + Two linked disacharide pentapeptide and tetrapeptide murein units (uncrosslinked, middle of chain)  (periplasm)
   Genes: WP_052208371.1

9. Murein D,D-carboxypeptidase (murein5p4p) (periplasm) (MDDCP4pp), EC 3.4.16.4
   H2O + Two linked disacharide pentapeptide and tetrapeptide murein units (uncrosslinked, middle of chain) -> D-Alanine + Two linked disacharide tetrapeptide murein units (uncrosslinked, middle of chain)  (periplasm)
   Genes: WP_052208371.1

10. Murein L,D-carboxypeptidase (murein4p4p) (periplasm) (MLDCP1Bpp), EC 3.4.17.13
   H2O + Two linked disacharide tetrapeptide murein units (uncrosslinked, middle of chain) -> D-Alanine + Two linked disacharide tetrapeptide and tripeptide murein units (uncrosslinked, middle of chain)  (periplasm)

11. Murein polymerizing transglycosylase 2 (three linked units) (MPTG2)
   Undecaprenyl-diphospho-N-acetylmuramoyl-(N-acetylglucosamine)-L-ala-D-glu-meso-2,6-diaminopimeloyl-D-ala-D-ala [cytosol] + Two linked disacharide pentapeptide murein units (uncrosslinked, middle of chain) [periplasm] -> H+ [cytosol] + Undecaprenyl diphosphate [cytosol] + Three linked disacharide pentapeptide murein units (uncrosslinked, middle of chain) [periplasm]
   Genes: WP_039093532.1

12. Murein crosslinking transpeptidase 1A:(A2pm->D-ala) (periplasm) (MCTP2App)
   Three linked disacharide pentapeptide murein units (uncrosslinked, middle of chain) -> 2 D-Alanine + Three disacharide linked murein units (pentapeptide crosslinked tetrapeptide (A2pm->D-ala) tetrapeptide corsslinked tetrapeptide (A2pm->D-ala)) (middle of chain)  (periplasm)
   Genes: WP_039094612.1 or WP_081995987.1

13. Murein D,D-carboxypeptidase (murein5px4px4p) (periplasm) (MDDCP2pp), EC 3.4.16.4
   H2O + Three disacharide linked murein units (pentapeptide crosslinked tetrapeptide (A2pm->D-ala) tetrapeptide corsslinked tetrapeptide (A2pm->D-ala)) (middle of chain) -> D-Alanine + Three disacharide linked murein units (tetrapeptide crosslinked tetrapeptide (A2pm->D-ala) & tetrapeptide corsslinked tetrapeptide (A2pm->D-ala)) (middle of chain)  (periplasm)
   Genes: WP_052208371.1